L-tryptophan biosynthesis in Candidatus Methanodesulfokora washburnensis

Class: Amino-acid biosynthesis. Proteins placed by automatic annotation (unreviewed entries).

Sub-pathway: L-tryptophan from chorismate
Step 5 of 5: tryptophan synthase (EC 4.2.1.20). Genes: trpB (D6D85_00245, A0A3R9PP17)
  (1S,2R)-1-C-(indol-3-yl)glycerol 3-phosphate + L-serine = D-glyceraldehyde 3-phosphate + L-tryptophan + H2O [RHEA:10532]
